Organism: Defluviicoccus vanus Ben 114, genome GCF_014672695.1 (Alphaproteobacteria); 3 of 4 orthologous groups of one pathway present.

- ProB, Glutamate 5-kinase (COG0263; EC 2.7.2.11): HQ394_RS07940 (WP_190262787.1, 381 aa)
  L-glutamate + ATP = L-glutamyl 5-phosphate + ADP
- ProA, Gamma-glutamyl phosphate reductase (COG0014; EC 1.2.1.41): HQ394_RS07945 (WP_190263194.1, 412 aa)
  L-glutamate 5-semialdehyde + phosphate + NADP(+) = L-glutamyl 5-phosphate + NADPH + H(+)
- ProC, Pyrroline-5-carboxylate reductase (COG0345; EC 1.5.1.2): HQ394_RS13925 (WP_190260738.1, 272 aa)
  (1) L-proline + NAD(+) = (S)-1-pyrroline-5-carboxylate + NADH + 2 H(+). (2) L-proline + NADP(+) = (S)-1-pyrroline-5-carboxylate + NADPH + 2 H(+)
Not found in this genome: OCDMu (COG2423)

Pathway or system: Proline biosynthesis.
